A KEGG organism pathway
Organism: Sphaerodactylus townsendi (Townsend's least gecko) (Eukaryotes > Animals > Reptiles > Squamata)
Projected from a reference pathway through KEGG orthologs, so not all of it need apply to this organism.

Reaction sequence 1
Step 1: L-Tryptophan => L-Formylkynurenine. L-Tryptophan + Oxygen <=> L-Formylkynurenine (R00678, EC 1.13.11.11, 1.13.11.52). Catalysed by tryptophan 2,3-dioxygenase: TDO2 (125440329); indoleamine 2,3-dioxygenase: IDO2 (125425359).
Step 2: L-Formylkynurenine => L-Kynurenine. L-Formylkynurenine + H2O <=> Formate + L-Kynurenine (R01959, EC 3.5.1.9). Catalysed by arylformamidase: AFMID (125429693).
Step 3: L-Kynurenine => 3-Hydroxy-L-kynurenine. L-Kynurenine + Oxygen + NADPH + H+ <=> 3-Hydroxy-L-kynurenine + NADP+ + H2O (R01960, EC 1.14.13.9). Catalysed by kynurenine 3-monooxygenase: KMO (125435913).
Step 4: 3-Hydroxy-L-kynurenine => 3-Hydroxyanthranilate. 3-Hydroxy-L-kynurenine + H2O <=> 3-Hydroxyanthranilate + L-Alanine (R02668, EC 3.7.1.3). Catalysed by kynureninase: KYNU (125427573).
Step 5: 3-Hydroxyanthranilate => 2-Amino-3-carboxymuconate semialdehyde. 3-Hydroxyanthranilate + Oxygen <=> 2-Amino-3-carboxymuconate semialdehyde (R02665, EC 1.13.11.6). Catalysed by 3-hydroxyanthranilate 3,4-dioxygenase: HAAO (125439187).
Step 6: 2-Amino-3-carboxymuconate semialdehyde => 2-Aminomuconate semialdehyde. 2-Amino-3-carboxymuconate semialdehyde <=> 2-Aminomuconate semialdehyde + CO2 (R04323, EC 4.1.1.45). Catalysed by aminocarboxymuconate-semialdehyde decarboxylase: ACMSD (125426671).
Step 7: 2-Aminomuconate semialdehyde => 2-Aminomuconate. 2-Aminomuconate semialdehyde + NAD+ + H2O <=> 2-Aminomuconate + H+ + NADH (R03889, EC 1.2.1.32). Catalysed by aminomuconate-semialdehyde dehydrogenase: ALDH8A1 (125429267).

Reaction sequence 2
Step 1: L-Tryptophan => 5-Hydroxy-L-tryptophan. Tetrahydrobiopterin + L-Tryptophan + Oxygen <=> 5-Hydroxy-L-tryptophan + Dihydrobiopterin + H2O (R01814, EC 1.14.16.4). Catalysed by tryptophan 5-monooxygenase: TPH1 (125427565), TPH2 (125435960).
Step 2: 5-Hydroxy-L-tryptophan => Serotonin. 5-Hydroxy-L-tryptophan <=> Serotonin + CO2 (R02701, EC 4.1.1.28). Catalysed by aromatic-L-amino-acid/L-tryptophan decarboxylase: DDC (125441286).
Step 3: Serotonin => N-Acetylserotonin. Acetyl-CoA + Serotonin <=> CoA + N-Acetylserotonin (R02911, EC 2.3.1.87). Catalysed by arylalkylamine N-acetyltransferase: AANAT (125428195).
Step 4: N-Acetylserotonin => Melatonin. S-Adenosyl-L-methionine + N-Acetylserotonin <=> S-Adenosyl-L-homocysteine + Melatonin (R03130, EC 2.1.1.4). Catalysed by acetylserotonin O-methyltransferase: ASMT (125431336).

Further reactions
- L-Tryptophan => Tryptamine. L-Tryptophan <=> Tryptamine + CO2 (R00685, EC 4.1.1.105, 4.1.1.28). Catalysed by aromatic-L-amino-acid/L-tryptophan decarboxylase: DDC.
- 3-Hydroxyanthranilate => Cinnavalininate. 2 3-Hydroxyanthranilate + 4 Oxygen <=> Cinnavalininate + 2 Superoxide + 2 Hydrogen peroxide + 2 H+ (R02670, EC 1.11.1.6). Catalysed by catalase: CAT (125426579).
- Indole-3-acetaldehyde => Indole-3-acetate. Indole-3-acetaldehyde + NAD+ + H2O <=> Indole-3-acetate + NADH + H+ (R02678, EC 1.2.1.3). Catalysed by aldehyde dehydrogenase (NAD+): ALDH2 (125442655), ALDH16A1 (125444803), ALDH3A2 (125445736); aldehyde dehydrogenase family 9 member A1: ALDH9A1 (125433300); aldehyde dehydrogenase family 7 member A1: ALDH7A1 (125436582).
- L-Tryptophan => Indolepyruvate. L-Tryptophan + H2O + Oxygen <=> Indolepyruvate + Ammonia + Hydrogen peroxide (R00677, EC 1.4.3.2). Catalysed by L-amino-acid oxidase: IL4I1 (125427720).
- L-Formylkynurenine => Formylanthranilate. L-Formylkynurenine + H2O <=> Formylanthranilate + L-Alanine (R03936, EC 3.7.1.3). Catalysed by kynureninase: KYNU.
- Formylanthranilate => Anthranilate. Formylanthranilate + H2O <=> Formate + Anthranilate (R00988, EC 3.5.1.9). Catalysed by arylformamidase: AFMID.
- L-Kynurenine => Anthranilate. L-Kynurenine + H2O <=> Anthranilate + L-Alanine (R00987, EC 3.7.1.3). Catalysed by kynureninase: KYNU.
- L-Kynurenine => 4-(2-Aminophenyl)-2,4-dioxobutanoate. L-Kynurenine + 2-Oxoglutarate <=> 4-(2-Aminophenyl)-2,4-dioxobutanoate + L-Glutamate (R01956, EC 2.6.1.7). Catalysed by kynurenine---oxoglutarate transaminase / cysteine-S-conjugate beta-lyase / glutamine---phenylpyruvate transaminase: KYAT3 (125432764), 125433107; kynurenine/2-aminoadipate aminotransferase: 125440104, AADAT (125440150).
- 3-Hydroxy-L-kynurenine => 4-(2-Amino-3-hydroxyphenyl)-2,4-dioxobutanoate. 3-Hydroxy-L-kynurenine + 2-Oxoglutarate <=> 4-(2-Amino-3-hydroxyphenyl)-2,4-dioxobutanoate + L-Glutamate (R04171, EC 2.6.1.7). Catalysed by kynurenine---oxoglutarate transaminase / cysteine-S-conjugate beta-lyase / glutamine---phenylpyruvate transaminase: KYAT3, 125433107; kynurenine/2-aminoadipate aminotransferase: 125440104, AADAT.
- 3-Hydroxykynurenamine => 4,8-Dihydroxyquinoline. 3-Hydroxykynurenamine + Oxygen <=> 4,8-Dihydroxyquinoline + Ammonia + Hydrogen peroxide (R04907, EC 1.4.3.4). Catalysed by monoamine oxidase: 125430858, 125431848.
- 2-Oxoadipate => Glutaryl-CoA. 2-Oxoadipate + CoA + NAD+ <=> Glutaryl-CoA + CO2 + NADH + H+ (R01933, EC 1.2.1.-). Catalysed by dihydrolipoyl dehydrogenase: DLD (125435147); 2-oxoglutarate dehydrogenase E2 component (dihydrolipoamide succinyltransferase): DLST (125426625); 2-oxoadipate dehydrogenase E1 component: DHTKD1 (125435027).
- Glutaryl-CoA => Crotonoyl-CoA. Glutaryl-CoA + Electron-transferring flavoprotein <=> Crotonoyl-CoA + Reduced electron-transferring flavoprotein + CO2 (R02488, EC 1.3.8.6). Catalysed by glutaryl-CoA dehydrogenase: GCDH (125429818).
- Crotonoyl-CoA => (S)-3-Hydroxybutanoyl-CoA. (S)-3-Hydroxybutanoyl-CoA <=> Crotonoyl-CoA + H2O (R03026, EC 4.2.1.17). Catalysed by enoyl-CoA hydratase: ECHS1 (125438393); enoyl-CoA hydratase / 3-hydroxyacyl-CoA dehydrogenase / 3,2-trans-enoyl-CoA isomerase: EHHADH (125438180); enoyl-CoA hydratase / long-chain 3-hydroxyacyl-CoA dehydrogenase: HADHA (125443944).
- (S)-3-Hydroxybutanoyl-CoA => Acetoacetyl-CoA. (S)-3-Hydroxybutanoyl-CoA + NAD+ <=> Acetoacetyl-CoA + NADH + H+ (R01975, EC 1.1.1.35). Catalysed by 3-hydroxyacyl-CoA dehydrogenase: HADH (125440342); enoyl-CoA hydratase / 3-hydroxyacyl-CoA dehydrogenase / 3,2-trans-enoyl-CoA isomerase: EHHADH.
- Acetoacetyl-CoA => Acetyl-CoA. 2 Acetyl-CoA <=> CoA + Acetoacetyl-CoA (R00238, EC 2.3.1.9). Catalysed by acetyl-CoA C-acetyltransferase: ACAT2 (125428162), ACAT1 (125430893).
- 5-Hydroxy-L-tryptophan => 5-Hydroxy-N-formylkynurenine. 5-Hydroxy-L-tryptophan + Oxygen <=> 5-Hydroxy-N-formylkynurenine (R02702, EC 1.13.11.52). Catalysed by indoleamine 2,3-dioxygenase: IDO2.
- 5-Hydroxy-N-formylkynurenine => 5-Hydroxykynurenine. 5-Hydroxy-N-formylkynurenine + H2O <=> 5-Hydroxykynurenine + Formate (R04911, EC 3.5.1.9). Catalysed by arylformamidase: AFMID.
- 5-Hydroxykynurenine => 5-Hydroxykynurenamine. 5-Hydroxykynurenamine + CO2 <=> 5-Hydroxykynurenine (R04909, EC 4.1.1.28). Catalysed by aromatic-L-amino-acid/L-tryptophan decarboxylase: DDC.
- 5-Hydroxykynurenamine => 4,6-Dihydroxyquinoline. 5-Hydroxykynurenamine + H2O + Oxygen <=> 4,6-Dihydroxyquinoline + Ammonia + Hydrogen peroxide + H2O (R04908, EC 1.4.3.4). Catalysed by monoamine oxidase: 125430858, 125431848.
- Serotonin => 5-Hydroxyindoleacetaldehyde. Serotonin + H2O + Oxygen <=> 5-Hydroxyindoleacetaldehyde + Ammonia + Hydrogen peroxide (R02908, EC 1.4.3.4). Catalysed by monoamine oxidase: 125430858, 125431848.
- 5-Hydroxyindoleacetaldehyde => 5-Hydroxyindoleacetate. 5-Hydroxyindoleacetaldehyde + NAD+ + H2O <=> 5-Hydroxyindoleacetate + H+ + NADH (R04903, EC 1.2.1.3). Catalysed by aldehyde dehydrogenase (NAD+): ALDH2, ALDH16A1, ALDH3A2; aldehyde dehydrogenase family 9 member A1: ALDH9A1; aldehyde dehydrogenase family 7 member A1: ALDH7A1.
- 5-Hydroxyindoleacetate => 5-Methoxyindoleacetate. S-Adenosyl-L-methionine + 5-Hydroxyindoleacetate <=> S-Adenosyl-L-homocysteine + 5-Methoxyindoleacetate (R04905, EC 2.1.1.4). Catalysed by acetylserotonin O-methyltransferase: ASMT.
- 5-Hydroxyindoleacetaldehyde => 5-Hydroxyindoleacetate. 5-Hydroxyindoleacetaldehyde + Oxygen + H2O <=> 5-Hydroxyindoleacetate + Hydrogen peroxide (R04904, EC 1.2.3.1). Catalysed by aldehyde oxidase: 125426207, 125427118, 125427247.
- Serotonin => Formyl-5-hydroxykynurenamine. Serotonin + Oxygen <=> Formyl-5-hydroxykynurenamine (R02909, EC 1.13.11.52). Catalysed by indoleamine 2,3-dioxygenase: IDO2.
- Melatonin => Formyl-N-acetyl-5-methoxykynurenamine. Melatonin + Oxygen <=> Formyl-N-acetyl-5-methoxykynurenamine (R03628, EC 1.13.11.52). Catalysed by indoleamine 2,3-dioxygenase: IDO2.
- Melatonin => 6-Hydroxymelatonin. Melatonin + [Reduced NADPH---hemoprotein reductase] + Oxygen <=> 6-Hydroxymelatonin + [Oxidized NADPH---hemoprotein reductase] + H2O (R03629, EC 1.14.14.1). Catalysed by cytochrome P450 family 1 subfamily A1: 125424760; cytochrome P450 family 1 subfamily B1: 125426126.
- Tryptamine => Indole-3-acetaldehyde. Tryptamine + H2O + Oxygen <=> Indole-3-acetaldehyde + Ammonia + Hydrogen peroxide (R02173, EC 1.4.3.22, 1.4.3.4). Catalysed by monoamine oxidase: 125430858, 125431848; diamine oxidase: AOC1 (125441204).

The pathway described above: Tryptophan metabolism - Sphaerodactylus townsendi (Townsend's least gecko)
KEGG pathway stow00380
Class: Metabolism > Amino acid metabolism

Modules complete in this genome
- Melatonin biosynthesis, animals, tryptophan => serotonin => melatonin (M00037)
- Tryptophan metabolism, tryptophan => kynurenine => 2-aminomuconate (M00038)
- NAD biosynthesis, tryptophan => quinolinate => NAD (M00912)
